L-threonine biosynthesis in Kribbella antibiotica

Class: Amino-acid biosynthesis. Proteins placed by automatic annotation (unreviewed entries).

Sub-pathway: L-threonine from L-aspartate
Step 1 of 5: aspartate kinase (EC 2.7.2.4). Genes: E1263_29375 (A0A4R4Z2A9)
  L-aspartate + ATP = 4-phospho-L-aspartate + ADP [RHEA:23776]
Step 2 of 5: aspartate-semialdehyde dehydrogenase (EC 1.2.1.11). Genes: asd (E1263_36985, A0A4R4YMG5), asd (E1263_29380, A0A4R4Z7I2)
  L-aspartate 4-semialdehyde + phosphate + NADP(+) = 4-phospho-L-aspartate + NADPH + H(+) [RHEA:24284]
Step 3 of 5: homoserine dehydrogenase (EC 1.1.1.3). Genes: E1263_34535 (A0A4R4YQP8)
  L-homoserine + NAD(+) = L-aspartate 4-semialdehyde + NADH + H(+) [RHEA:15757]
  L-homoserine + NADP(+) = L-aspartate 4-semialdehyde + NADPH + H(+) [RHEA:15761]
Step 4 of 5: homoserine kinase (EC 2.7.1.39). Genes: thrB (E1263_34525, A0A4R4YSW1)
  L-homoserine + ATP = O-phospho-L-homoserine + ADP + H(+) [RHEA:13985]
Step 5 of 5: threonine synthase (EC 4.2.3.1). Genes: E1263_34530 (A0A4R4YQK0)
  O-phospho-L-homoserine + H2O = L-threonine + phosphate [RHEA:10840]
